AMP biosynthesis via salvage pathway in Sphingomonas aracearum

Class: Purine metabolism. Proteins placed by automatic annotation (unreviewed entries).

Sub-pathway: AMP from ADP
Step 1 of 1: adenylate kinase (EC 2.7.4.3). Genes: adk (DVW87_09775, A0A369VT06)
  AMP + ATP = 2 ADP [RHEA:12973]
